Amino sugar and nucleotide sugar metabolism - Gardnerella piotii
KEGG pathway gpt00520
Organism: Gardnerella piotii (Prokaryotes > Bacteria > Actinomycetota > Gardnerella)
Genes are placed on KEGG's reference pathway by orthology. The organism may not use every step.
Only part of this genome's gene assignments is listed here.
Class: Metabolism > Glycan biosynthesis and metabolism

[UDP-MurNAc biosynthesis, Fru-6P => UDP-MurNAc (module M00995, complete in this genome)]
1) D-Fructose 6-phosphate => D-Glucosamine 6-phosphate. L-Glutamine + D-Fructose 6-phosphate <=> L-Glutamate + D-Glucosamine 6-phosphate (R00768, EC 2.6.1.16). Catalysed by glutamine---fructose-6-phosphate transaminase (isomerizing): glmS (K9E43_00805).
2) D-Glucosamine 6-phosphate <=> alpha-D-Glucosamine 1-phosphate. alpha-D-Glucosamine 1-phosphate <=> D-Glucosamine 6-phosphate (R02060, EC 5.4.2.10). Catalysed by phosphoglucosamine mutase: glmM (K9E43_02095).
3) alpha-D-Glucosamine 1-phosphate => N-Acetyl-alpha-D-glucosamine 1-phosphate. Acetyl-CoA + alpha-D-Glucosamine 1-phosphate <=> CoA + N-Acetyl-alpha-D-glucosamine 1-phosphate (R05332, EC 2.3.1.157). Catalysed by bifunctional UDP-N-acetylglucosamine pyrophosphorylase / glucosamine-1-phosphate N-acetyltransferase: glmU (K9E43_01035).
4) N-Acetyl-alpha-D-glucosamine 1-phosphate => UDP-N-acetyl-alpha-D-glucosamine. UTP + N-Acetyl-alpha-D-glucosamine 1-phosphate <=> Diphosphate + UDP-N-acetyl-alpha-D-glucosamine (R00416, EC 2.7.7.23). Catalysed by bifunctional UDP-N-acetylglucosamine pyrophosphorylase / glucosamine-1-phosphate N-acetyltransferase: glmU.
5) UDP-N-acetyl-alpha-D-glucosamine => UDP-N-acetyl-3-(1-carboxyvinyl)-D-glucosamine. Phosphoenolpyruvate + UDP-N-acetyl-alpha-D-glucosamine <=> UDP-N-acetyl-3-(1-carboxyvinyl)-D-glucosamine + Orthophosphate (R00660, EC 2.5.1.7). Catalysed by UDP-N-acetylglucosamine 1-carboxyvinyltransferase: murA (K9E43_03980).
6) UDP-N-acetyl-3-(1-carboxyvinyl)-D-glucosamine => UDP-N-acetylmuramate. Reaction R03191 or R03192.

[UDP-Glc biosynthesis, Glc => UDP-Glc (module M00549, complete in this genome)]
1) alpha-D-Glucose => alpha-D-Glucose 6-phosphate. ATP + alpha-D-Glucose <=> ADP + alpha-D-Glucose 6-phosphate (R01786, EC 2.7.1.2). Catalysed by glucokinase: K9E43_03005.
2) alpha-D-Glucose 6-phosphate <=> D-Glucose 1-phosphate. D-Glucose 1-phosphate <=> alpha-D-Glucose 6-phosphate (R00959, EC 5.4.2.2). Catalysed by phosphoglucomutase: pgm (K9E43_04505).
3) D-Glucose 1-phosphate <=> UDP-glucose. Reaction R00289.

[UDP-Galf biosynthesis, UDP-Glc => UDP-Galf (module M01004, complete in this genome)]
1) UDP-glucose <=> UDP-alpha-D-galactose (R00291, EC 5.1.3.2). Catalysed by UDP-glucose 4-epimerase: galE (K9E43_01980).
2) UDP-alpha-D-galactose <=> UDP-alpha-D-galactofuranose (R00505, EC 5.4.99.9). Catalysed by UDP-galactopyranose mutase: glf (K9E43_02250).

[Further reactions]
alpha-D-Galactose 1-phosphate <=> UDP-alpha-D-galactose. UDP-glucose + alpha-D-Galactose 1-phosphate <=> D-Glucose 1-phosphate + UDP-alpha-D-galactose (R00955, EC 2.7.7.12). Catalysed by UDPglucose--hexose-1-phosphate uridylyltransferase: galT (K9E43_05085).
D-Glucosamine 6-phosphate => D-Fructose 6-phosphate. D-Glucosamine 6-phosphate + H2O <=> D-Fructose 6-phosphate + Ammonia (R00765, EC 3.5.99.6). Catalysed by glucosamine-6-phosphate deaminase: nagB (K9E43_02970).
N-Acetyl-D-glucosamine 6-phosphate => D-Glucosamine 6-phosphate. N-Acetyl-D-glucosamine 6-phosphate + H2O <=> D-Glucosamine 6-phosphate + Acetate (R02059, EC 3.5.1.25). Catalysed by N-acetylglucosamine-6-phosphate deacetylase: nagA (K9E43_02965).
alpha-D-Glucose 6-phosphate <=> beta-D-Fructose 6-phosphate (R02740, EC 5.3.1.9). Catalysed by glucose-6-phosphate isomerase: pgi (K9E43_04570).
alpha-D-Glucose 6-phosphate <=> D-Fructose 6-phosphate (R13199, EC 5.3.1.9). Catalysed by glucose-6-phosphate isomerase: pgi.
D-Glucose 1-phosphate => dTDP-glucose. dTTP + D-Glucose 1-phosphate <=> Diphosphate + dTDP-glucose (R02328, EC 2.7.7.24). Catalysed by glucose-1-phosphate thymidylyltransferase: rfbA (K9E43_02315).
UDP-L-arabinose <=> UDP-L-arabinofuranose (R09009, EC 5.4.99.9). Catalysed by UDP-galactopyranose mutase: glf.

[Modules complete in this genome]
UDP-Glc biosynthesis, Glc => UDP-Glc (M00549)
UDP-GlcNAc biosynthesis, prokaryotes, Fru-6P => UDP-GlcNAc (M00909)
UDP-MurNAc biosynthesis, Fru-6P => UDP-MurNAc (M00995)
UDP-Galf biosynthesis, UDP-Glc => UDP-Galf (M01004)
